Organism: Arabidopsis thaliana

Ligands in cell-cell communication lists:
1. GLIP6 (GDSL esterase/lipase 6): listed by PlantPhoneDB; from STRING

Receptor: ZAR1
Protein name: Disease resistance RPP13-like protein 4